Selenocysteinyl-tRNA(Sec) biosynthesis in Stemphylium lycopersici

Class: Aminoacyl-tRNA biosynthesis. Proteins placed by automatic annotation (unreviewed entries).

Other members. Genes: DDE83_007986 (A0A364MV08), DDE83_000091 (A0A364NGZ7)
